Riboflavin biosynthesis in Nitrosomonas ureae

Class: Cofactor biosynthesis. Proteins placed by automatic annotation (unreviewed entries).

Sub-pathway: 2-hydroxy-3-oxobutyl phosphate from D-ribulose 5-phosphate
Step 1 of 1: 3,4-dihydroxy-2-butanone-4-phosphate synthase (EC 4.1.99.12). Genes: ribB (SAMN05216406_10749, A0A0S3AGW1)
  D-ribulose 5-phosphate = (2S)-2-hydroxy-3-oxobutyl phosphate + formate + H(+) [RHEA:18457]

Sub-pathway: 5-amino-6-(D-ribitylamino)uracil from GTP
Step 2 of 4: diaminohydroxyphosphoribosylaminopyrimidine deaminase (EC 3.5.4.26); 5-amino-6-(5-phosphoribosylamino)uracil reductase (EC 1.1.1.193). Genes: SAMN05216406_10577 (A0A1H2DSS4)
  2,5-diamino-6-hydroxy-4-(5-phosphoribosylamino)-pyrimidine + H2O + H(+) = 5-amino-6-(5-phospho-D-ribosylamino)uracil + NH4(+) [RHEA:21868]
  5-amino-6-(5-phospho-D-ribitylamino)uracil + NADP(+) = 5-amino-6-(5-phospho-D-ribosylamino)uracil + NADPH + H(+) [RHEA:17845]

Sub-pathway: riboflavin from 2-hydroxy-3-oxobutyl phosphate and 5-amino-6-(D-ribitylamino)uracil
Step 1 of 2: 6,7-dimethyl-8-ribityllumazine synthase (EC 2.5.1.78). Genes: ribH (SAMN05216406_10750, A0A0S3AGR6)
  (2S)-2-hydroxy-3-oxobutyl phosphate + 5-amino-6-(D-ribitylamino)uracil = 6,7-dimethyl-8-(1-D-ribityl)lumazine + phosphate + 2 H2O + H(+) [RHEA:26152]
